EMBL GEMs Clostridium arbusti SL206: Cofactor and Prosthetic Group Biosynthesis
Organism: Clostridium arbusti SL206
107 reactions and 96 genes.
The model file names no subsystems; reactions are grouped by the subsystem or pathway that their identifiers have in BiGG, VMH, KEGG or MetaCyc, so a group may be only a fragment of its pathway.

1. 4-amino-4-deoxychorismate synthase, EC 2.6.1.85
   Chorismate + L-Glutamine => 4-amino-4-deoxychorismate + L-Glutamate  (cytosol)
   Genes: WP_010237288.1 and WP_026038461.1

2. 4-aminobenzoate synthase, EC 4.1.3.38
   4-amino-4-deoxychorismate => 4-Aminobenzoate + H+ + Pyruvate  (cytosol)
   Genes: WP_010233769.1 or WP_010237291.1

3. 1-deoxy-D-xylulose 5-phosphate synthase, EC 2.2.1.7
   Glyceraldehyde 3-phosphate + H+ + Pyruvate => CO2 + 1-deoxy-D-xylulose 5-phosphate  (cytosol)
   Genes: WP_010238001.1

4. 1-deoxy-D-xylulose reductoisomerase, EC 1.1.1.267
   1-deoxy-D-xylulose 5-phosphate + H+ + NADPH => 2-C-methyl-D-erythritol 4-phosphate + NADP+  (cytosol)
   Genes: WP_010236142.1

5. 2-C-methyl-D-erythritol 4-phosphate cytidylyltransferase, EC 2.7.7.60
   2-C-methyl-D-erythritol 4-phosphate + CTP + H+ => 4-(cytidine 5'-diphospho)-2-C-methyl-D-erythritol + Diphosphate  (cytosol)
   Genes: WP_010239429.1

6. 4-(cytidine 5'-diphospho)-2-C-methyl-D-erythritol kinase, EC 2.7.1.148
   4-(cytidine 5'-diphospho)-2-C-methyl-D-erythritol + ATP => 2-phospho-4-(cytidine 5'-diphospho)-2-C-methyl-D-erythritol + ADP + H+  (cytosol)
   Genes: WP_010235318.1

7. 2-C-methyl-D-erythritol 2,4-cyclodiphosphate synthase, EC 4.6.1.12
   2-phospho-4-(cytidine 5'-diphospho)-2-C-methyl-D-erythritol => 2-C-methyl-D-erythritol 2,4-cyclodiphosphate + CMP  (cytosol)
   Genes: WP_010237855.1

8. 2C-methyl-D-erythritol 2,4 cyclodiphosphate dehydratase
   2-C-methyl-D-erythritol 2,4-cyclodiphosphate + NADH => 1-hydroxy-2-methyl-2-(E)-butenyl 4-diphosphate + H2O + NAD+  (cytosol)
   Genes: WP_010236139.1 or WP_010237041.1

9. 1-hydroxy-2-methyl-2-(E)-butenyl 4-diphosphate reductase (dmpp), EC 1.17.1.2
   H+ + 1-hydroxy-2-methyl-2-(E)-butenyl 4-diphosphate + NADH => Dimethylallyl diphosphate + H2O + NAD+  (cytosol)
   Genes: WP_010239357.1

10. Dimethylallyltranstransferase, EC 2.5.1.1
   Dimethylallyl diphosphate + Isopentenyl diphosphate => Geranyl diphosphate + Diphosphate  (cytosol)
   Genes: WP_010238006.1

11. Geranyltranstransferase, EC 2.5.1.10
   Geranyl diphosphate + Isopentenyl diphosphate => Farnesyl diphosphate + Diphosphate  (cytosol)
   Genes: WP_010238006.1

12. Octaprenyl pyrophosphate synthase, EC 2.5.1.90
   Farnesyl diphosphate + 5 Isopentenyl diphosphate => All-trans-Octaprenyl diphosphate + 5 Diphosphate  (cytosol)
   Genes: WP_010233959.1

13. 1,4-dihydroxy-2-naphthoate octaprenyltransferase
   1,4-Dihydroxy-2-naphthoate + All-trans-Octaprenyl diphosphate => 2-Demethylmenaquinone 8 + CO2 + H+ + Diphosphate  (cytosol)
   Genes: WP_010233893.1

14. S-adenosylmethione:2-demethylmenaquinone methyltransferase
   2-Demethylmenaquinone 8 + S-Adenosyl-L-methionine => S-Adenosyl-L-homocysteine + H+ + Menaquinone 8  (cytosol)
   Genes: WP_010237506.1

15. Undecaprenyl diphosphate synthase, EC 2.5.1, 2.5.1.31, 2.5.1.
   Farnesyl diphosphate + 8 Isopentenyl diphosphate => 8 Diphosphate + Undecaprenyl diphosphate  (cytosol)
   Genes: WP_010235832.1 or WP_010236147.1

16. Isopentenyl-diphosphate D-isomerase, EC 5.3.3.2
   Isopentenyl diphosphate <=> Dimethylallyl diphosphate  (cytosol)
   Genes: WP_010233020.1

17. 1-hydroxy-2-methyl-2-(E)-butenyl 4-diphosphate reductase (ipdp), EC 1.17.1.2
   H+ + 1-hydroxy-2-methyl-2-(E)-butenyl 4-diphosphate + NADH => H2O + Isopentenyl diphosphate + NAD+  (cytosol)
   Genes: WP_010239357.1

18. Pyridoxine 5'-phosphate synthase
   1-deoxy-D-xylulose 5-phosphate + NAD+ + O-Phospho-4-hydroxy-L-threonine => CO2 + H+ + 2 H2O + NADH + Pyridoxine 5'-phosphate + Phosphate  (cytosol)
   Genes: WP_010235161.1

19. Pyridoxine 5'-phosphate oxidase, EC 1.4.3.5
   O2 + Pyridoxine 5'-phosphate => Hydrogen peroxide + Pyridoxal 5'-phosphate  (cytosol)
   Genes: WP_010234898.1

20. D-alanine transaminase
   D-Alanine + Pyridoxal 5'-phosphate => Pyridoxamine 5'-phosphate + Pyruvate  (cytosol)

21. Pyridoxamine 5'-phosphate oxidase, EC 1.4.3.5
   H2O + O2 + Pyridoxamine 5'-phosphate => Hydrogen peroxide + Ammonium + Pyridoxal 5'-phosphate  (cytosol)
   Genes: WP_010234898.1

22. Pyridoxine 5-phosphate phosphatase, EC 3.1.3.74
   H2O + Pyridoxine 5'-phosphate => Phosphate + Pyridoxine  (cytosol)
   Genes: WP_010236820.1

23. Pyridoxine kinase, EC 2.7.1.35
   ATP + Pyridoxine => ADP + H+ + Pyridoxine 5'-phosphate  (cytosol)

24. Thiazole phosphate synthesis
   ATP + L-Cysteine + 1-deoxy-D-xylulose 5-phosphate + L-Tyrosine => 4-Methyl-5-(2-phosphoethyl)-thiazole + L-Alanine + AMP + CO2 + H+ + H2O + Diphosphate + 4-Hydroxy-benzyl alcohol  (cytosol)
   Genes: WP_010233557.1 or WP_010239397.1 or (WP_010238826.1 and WP_010240033.1)

25. Thiamine-phosphate diphosphorylase, EC 2.5.1.3
   2-Methyl-4-amino-5-hydroxymethylpyrimidine diphosphate + 4-Methyl-5-(2-phosphoethyl)-thiazole + H+ => Diphosphate + Thiamin monophosphate  (cytosol)
   Genes: WP_010238844.1 or WP_010239394.1

26. Thiamine-phosphate kinase, EC 2.7.4.16
   ATP + Thiamin monophosphate => ADP + Thiamine diphosphate  (cytosol)

27. Thiamin pyrophosphatase, EC 3.6.1.15
   H2O + Thiamine diphosphate => H+ + Phosphate + Thiamin monophosphate  (cytosol)
   Genes: WP_010233586.1

28. Dihydrofolate synthase, EC 6.3.2.17
   ATP + Dihydropteroate + L-Glutamate => ADP + 7,8-Dihydrofolate + H+ + Phosphate  (cytosol)
   Genes: WP_010236760.1

29. Dihydrofolate reductase, EC 1.5.1.3
   7,8-Dihydrofolate + H+ + NADPH <=> NADP+ + 5,6,7,8-Tetrahydrofolate  (cytosol)
   Genes: WP_010233487.1

30. Glutamyl-tRNA synthetase, EC 6.1.1.24
   ATP + L-Glutamate + TRNA (Glu) => AMP + L-Glutamyl-tRNA(Glu) + Diphosphate  (cytosol)
   Genes: WP_010238101.1

31. Glutamyl-tRNA reductase, EC 1.2.1.70
   L-Glutamyl-tRNA(Glu) + H+ + NADPH => L-Glutamate 1-semialdehyde + NADP+ + TRNA (Glu)  (cytosol)
   Genes: WP_010233294.1

32. Glutamate-1-semialdehyde aminotransferase, EC 5.4.3.8
   L-Glutamate 1-semialdehyde <=> 5-Amino-4-oxopentanoate  (cytosol)
   Genes: WP_010233284.1

33. Porphobilinogen synthase, EC 4.2.1.24
   2 5-Amino-4-oxopentanoate => H+ + 2 H2O + Porphobilinogen  (cytosol)
   Genes: WP_010238473.1

34. Hydroxymethylbilane synthase, EC 4.3.1.8
   H2O + 4 Porphobilinogen => Hydroxymethylbilane + 4 Ammonium  (cytosol)
   Genes: WP_010233291.1

35. Uroporphyrinogen-III synthase, EC 4.2.1.75
   Hydroxymethylbilane => H2O + Uroporphyrinogen III  (cytosol)
   Genes: WP_010233288.1

36. Uroporphyrinogen methyltransferase, EC 2.1.1.107
   2 S-Adenosyl-L-methionine + Uroporphyrinogen III => 2 S-Adenosyl-L-homocysteine + Dihydrosirohydrochlorin + H+  (cytosol)
   Genes: WP_010233288.1 or WP_010233332.1

37. Sirohydrochlorin dehydrogenase (NAD), EC 1.3.1.76
   Dihydrosirohydrochlorin + NAD+ => H+ + NADH + Sirohydrochlorin  (cytosol)
   Genes: WP_010233332.1

38. Sirohydrochlorin ferrochelatase, EC 4.99.1.4
   Fe2+ + Sirohydrochlorin => 3 H+ + Siroheme  (cytosol)
   Genes: WP_010233332.1

39. Uroporphyrinogen decarboxylase (uroporphyrinogen III), EC 4.1.1.37
   4 H+ + Uroporphyrinogen III => 4 CO2 + Coproporphyrinogen III  (cytosol)

40. Coproporphyrinogen oxidase (O2 required), EC 1.3.3.3
   Coproporphyrinogen III + 2 H+ + O2 => 2 CO2 + 2 H2O + Protoporphyrinogen IX  (cytosol)
   Genes: WP_010233508.1 or WP_010238732.1

41. Protoporphyrinogen oxidase (aerobic), EC 1.3.3.4
   1.5 O2 + Protoporphyrinogen IX => 3 H2O + Protoporphyrin  (cytosol)
   Genes: WP_010236195.1

42. Ferrochelatase, EC 4.99.1.1
   Fe2+ + Protoporphyrin => 2 H+ + Protoheme  (cytosol)

43. S-adenosylmethione:2-demthylmenaquinole methyltransferase (menaquinone 8), EC 2.1.1.163
   2-Demethylmenaquinol 8 + S-Adenosyl-L-methionine => S-Adenosyl-L-homocysteine + H+ + Menaquinol 8  (cytosol)
   Genes: WP_010233971.1 or WP_010236521.1 or WP_010237506.1

44. 4-amino-2-methyl-5-phosphomethylpyrimidine synthetase
   5-amino-1-(5-phospho-D-ribosyl)imidazole + H2O + NAD+ => 4-Amino-2-methyl-5-phosphomethylpyrimidine + 2 Formate + 3 H+ + NADH  (cytosol)
   Genes: WP_010239399.1

45. Phosphomethylpyrimidine kinase, EC 2.7.4.7
   4-Amino-2-methyl-5-phosphomethylpyrimidine + ATP => 2-Methyl-4-amino-5-hydroxymethylpyrimidine diphosphate + ADP  (cytosol)
   Genes: WP_010238838.1

46. 2-Methyl-4-amino-5-hydroxymethylpyrimidine diphosphatase
   2-Methyl-4-amino-5-hydroxymethylpyrimidine diphosphate + H2O => 4-Amino-2-methyl-5-phosphomethylpyrimidine + H+ + Phosphate  (cytosol)
   Genes: WP_010233586.1 or WP_010238757.1

47. Aspartate 1-decarboxylase, EC 4.1.1.15
   L-Aspartate + H+ => Beta-Alanine + CO2  (cytosol)
   Genes: WP_010239157.1

48. Pantothenate synthase, EC 6.3.2.1
   Beta-Alanine + ATP + (R)-Pantoate => AMP + H+ + (R)-Pantothenate + Diphosphate  (cytosol)
   Genes: WP_010239155.1

49. Pantothenate kinase, EC 2.7.1.33
   ATP + (R)-Pantothenate => D-4'-Phosphopantothenate + ADP + H+  (cytosol)
   Genes: WP_010240168.1

50. Phosphopantothenate-cysteine ligase, EC 6.3.2.5
   D-4'-Phosphopantothenate + CTP + L-Cysteine => N-((R)-4-Phosphopantothenoyl)-L-cysteine + CMP + H+ + Diphosphate  (cytosol)
   Genes: WP_010240273.1

51. Phosphopantothenoylcysteine decarboxylase, EC 4.1.1.36
   N-((R)-4-Phosphopantothenoyl)-L-cysteine + H+ => CO2 + Pantetheine 4'-phosphate  (cytosol)
   Genes: WP_010240273.1

52. Pantetheine-phosphate adenylyltransferase, EC 2.7.7.3
   ATP + H+ + Pantetheine 4'-phosphate => Dephospho-CoA + Diphosphate  (cytosol)
   Genes: WP_010240920.1

53. Dephospho-CoA kinase, EC 2.7.1.24
   ATP + Dephospho-CoA => ADP + CoA + H+  (cytosol)
   Genes: WP_010238403.1

54. L-aspartate oxidase, EC 1.4.3.16
   L-Aspartate + O2 => H+ + Hydrogen peroxide + Iminoaspartate  (cytosol)

55. Quinolinate synthase, EC 2.5.1.72
   Dihydroxyacetone phosphate + Iminoaspartate => 2 H2O + Phosphate + Quinolinate  (cytosol)
   Genes: WP_010235358.1

56. Nicotinate-nucleotide diphosphorylase (carboxylating), EC 2.4.2.19
   2 H+ + 5-Phospho-alpha-D-ribose 1-diphosphate + Quinolinate => CO2 + Nicotinate D-ribonucleotide + Diphosphate  (cytosol)
   Genes: WP_010232933.1 or WP_010235354.1

57. Biotin synthase, EC 2.8.1.6
   Dethiobiotin + 2 Sulfur <=> Biotin + Hydrogen sulfide  (cytosol)
   Genes: WP_010234937.1

58. Biotin synthase, EC 2.8.1.6
   S-Adenosyl-L-methionine + Dethiobiotin + Sulfur => Biotin + 5'-Deoxyadenosine + H+ + L-Methionine  (cytosol)
   Genes: WP_010239890.1

59. 5'-deoxyadenosine nuclosidase
   5'-Deoxyadenosine + H2O => 5'-deoxyribose + Adenine  (cytosol)

60. Cyclic pyranopterin monophosphate synthase, EC 4.1.99.18
   GTP + H2O => Cyclic pyranopterin monophosphate + Diphosphate  (cytosol)
   Genes: WP_010238557.1 and WP_010241141.1

61. Molybdopterin synthase
   Cyclic pyranopterin monophosphate + Cu2+ + 2 MoaD Protein with thiocarboxylate => 5 H+ + 2 MoaD Protein with carboxylate + Molybdopterin  (cytosol)

62. Molybdopterin synthase sulfurylase
   ATP + H+ + MoaD Protein with carboxylate => MoaD Protein with bound AMP + Diphosphate  (cytosol)
   Genes: WP_010233420.1

63. MoaD sulfuration (nadh, assumed)
   IscS with bound sulfur + MoaD Protein with bound AMP + NADH => AMP + IscS sulfur acceptor protein + MoaD Protein with thiocarboxylate + NAD+  (cytosol)

64. ISC Cysteine desulfuration
   L-Cysteine + IscS sulfur acceptor protein => L-Alanine + IscS with bound sulfur  (cytosol)
   Genes: WP_010234365.1 or WP_010235806.1

65. ISC [2Fe-2S] regeneration
   [2Fe-1S] desulfurated iron-sulfur cluster + IscS with bound sulfur + IscU scaffold protein => 4 H+ + IscS sulfur acceptor protein + IscU with bound [2Fe-2S] cluster  (cytosol)
   Genes: (WP_010234365.1 and WP_035776414.1) or (WP_010235806.1 and WP_035776414.1)

66. ISC [2Fe-2S] Synthesis II
   FADH2 + 2 Fe2+ + 2 IscS with bound sulfur + IscU with bound [2Fe-2S] cluster => FAD + 6 H+ + 2 IscS sulfur acceptor protein + IscU with two bound [2Fe-2S] clusters  (cytosol)
   Genes: (WP_010234365.1 and WP_035776414.1) or (WP_010235806.1 and WP_035776414.1)

67. ISC [4Fe-4S] Reduction
   FADH2 + 2 H+ + IscU with two bound [2Fe-2S] clusters => FAD + IscU with bound [4Fe-4S] cluster  (cytosol)
   Genes: WP_035776414.1 or (WP_010234365.1 and WP_035776414.1) or (WP_010235806.1 and WP_035776414.1)

68. ISC [4Fe-4S] Transfer
   4 H+ + IscU with bound [4Fe-4S] cluster => [4Fe-4S] iron-sulfur cluster + IscU scaffold protein  (cytosol)
   Genes: (WP_010234365.1 and WP_035776414.1) or (WP_010235806.1 and WP_035776414.1)

69. Lipoate synthase
   [4Fe-4S] iron-sulfur cluster + 2 S-Adenosyl-L-methionine + H+ + NAD+ + Octanoate (protein bound) => [2Fe-2S] iron-sulfur cluster + 2 5'-Deoxyadenosine + 2 Fe2+ + Lipoate (protein bound) + 2 L-Methionine + NADH  (cytosol)
   Genes: WP_010233660.1

70. Biotin synthase
   [2Fe-2S] iron-sulfur cluster + S-Adenosyl-L-methionine + Dethiobiotin => [2Fe-1S] desulfurated iron-sulfur cluster + Biotin + 5'-Deoxyadenosine + H+ + L-Methionine  (cytosol)
   Genes: WP_010239890.1

71. ISC [2Fe-2S] Transfer
   4 H+ + IscU with bound [2Fe-2S] cluster => [2Fe-2S] iron-sulfur cluster + IscU scaffold protein  (cytosol)
   Genes: (WP_010234365.1 and WP_035776414.1) or (WP_010235806.1 and WP_035776414.1)

72. Molybdopterin adenylyltransferase, EC 2.7.7.75
   ATP + H+ + Molybdopterin => Adenylated molybdopterin + Diphosphate  (cytosol)
   Genes: WP_010241263.1

73. Bis-molybdenum cofactor synthase
   Molybdenum cofactor + Adenylated molybdopterin => AMP + Bis-molybdenum cofactor + Cu2+  (cytosol)
   Genes: WP_010233626.1 or WP_010238542.1

74. Bis-molybdopterin guanine dinucleotide synthase (single GDP)
   Bis-molybdenum cofactor + GTP + H+ => Bis-molybdopterin mono-guanine dinucleotide + Diphosphate  (cytosol)
   Genes: WP_010238544.1 or WP_010238555.1

75. Bis-molybdopterin guanine dinucleotide synthase
   Bis-molybdopterin mono-guanine dinucleotide + GTP + H+ => Bis-molybdopterin guanine dinucleotide + Diphosphate  (cytosol)
   Genes: WP_010238544.1 or WP_010238555.1

76. Molybdenum cofactor synthase
   2 H+ + Molybdate + Adenylated molybdopterin => AMP + Cu2+ + H2O + Molybdenum cofactor  (cytosol)
   Genes: WP_010233626.1 or WP_010238542.1

77. 3,4-Dihydroxy-2-butanone-4-phosphate synthase, EC 4.1.99.12
   D-Ribulose 5-phosphate => 3,4-dihydroxy-2-butanone 4-phosphate + Formate + H+  (cytosol)
   Genes: WP_010238852.1

78. Riboflavin synthase, EC 2.5.1.78
   4-(1-D-Ribitylamino)-5-aminouracil + 3,4-dihydroxy-2-butanone 4-phosphate => 6,7-Dimethyl-8-(1-D-ribityl)lumazine + 2 H2O + Phosphate  (cytosol)
   Genes: WP_010238850.1

79. Riboflavin synthase, EC 2.5.1.9
   2 6,7-Dimethyl-8-(1-D-ribityl)lumazine => 4-(1-D-Ribitylamino)-5-aminouracil + Riboflavin  (cytosol)

80. Riboflavin kinase, EC 2.7.1.26
   ATP + Riboflavin => ADP + FMN + H+  (cytosol)
   Genes: WP_010236120.1 or WP_010237524.1

81. FMN adenylyltransferase, EC 2.7.7.2
   ATP + FMN + H+ => FAD + Diphosphate  (cytosol)
   Genes: WP_010236120.1

82. FMN reductase, EC 1.5.1.42
   FMN + H+ + NADH => Reduced FMN + NAD+  (cytosol)
   Genes: WP_010237646.1

83. Glutathione oxidoreductase, EC 1.8.1.7
   Oxidized glutathione + H+ + NADPH <=> 2 Reduced glutathione + NADP+  (cytosol)

84. GTP cyclohydrolase I, EC 3.5.4.16
   GTP + H2O => 2-Amino-4-hydroxy-6-(erythro-1,2,3-trihydroxypropyl)dihydropteridine triphosphate + Formate + H+  (cytosol)
   Genes: WP_010235385.1

85. Dihydroneopterin triphosphate pyrophosphatase, EC 3.6.1.67
   2-Amino-4-hydroxy-6-(erythro-1,2,3-trihydroxypropyl)dihydropteridine triphosphate + H2O => Dihydroneopterin monophosphate + H+ + Diphosphate  (cytosol)
   Genes: WP_010233696.1 or WP_010236564.1

86. Dihydroneopterin monophosphate dephosphorylase, EC 3.6.1.-
   Dihydroneopterin monophosphate + H2O => Dihydroneopterin + Phosphate  (cytosol)
   Genes: WP_010233696.1 or WP_010236564.1 or WP_010237510.1

87. GTP cyclohydrolase II (25drapp), EC 3.5.4.25
   GTP + 3 H2O => 2,5-Diamino-6-(ribosylamino)-4-(3H)-pyrimidinone 5'-phosphate + Formate + 2 H+ + Diphosphate  (cytosol)
   Genes: WP_010238852.1

88. Diaminohydroxyphosphoribosylaminopryrimidine deaminase (25drapp), EC 3.5.4.26
   2,5-Diamino-6-(ribosylamino)-4-(3H)-pyrimidinone 5'-phosphate + H+ + H2O => 5-Amino-6-(5'-phosphoribosylamino)uracil + Ammonium  (cytosol)

89. 5-amino-6-(5-phosphoribosylamino)uracil reductase, EC 1.1.1.193
   5-Amino-6-(5'-phosphoribosylamino)uracil + H+ + NADPH => 5-Amino-6-(5'-phosphoribitylamino)uracil + NADP+  (cytosol)
   Genes: WP_010238856.1

90. Pyrimidine phosphatase, EC 3.1.3.-
   5-Amino-6-(5'-phosphoribitylamino)uracil + H2O => 4-(1-D-Ribitylamino)-5-aminouracil + Phosphate  (cytosol)

91. GTP diphosphokinase, EC 2.7.6.5
   ATP + GTP => AMP + Guanosine 3'-diphosphate 5'-triphosphate + H+  (cytosol)
   Genes: WP_010233510.1 or WP_010237588.1

92. Guanosine 3'-diphosphate 5'-triphosphate 3'-diphosphatase, EC 3.1.7.2
   Guanosine 3'-diphosphate 5'-triphosphate + H2O => GTP + Diphosphate  (cytosol)

93. Hydroxyethylthiazole kinase, EC 2.7.1.50
   4-Methyl-5-(2-hydroxyethyl)-thiazole + ATP => 4-Methyl-5-(2-phosphoethyl)-thiazole + ADP + H+  (cytosol)
   Genes: WP_010238842.1

94. Hydroxymethylpyrimidine kinase (ATP), EC 2.7.1.49
   4-Amino-5-hydroxymethyl-2-methylpyrimidine + ATP => 4-Amino-2-methyl-5-phosphomethylpyrimidine + ADP + H+  (cytosol)
   Genes: WP_010238838.1

95. Isochorismate synthase, EC 5.4.4.2
   Chorismate <=> Isochorismate  (cytosol)
   Genes: WP_010233952.1

96. Lipoyl(octanoyl) transferase
   H+ + Octanoyl-ACP (n-C8:0ACP) => Acyl carrier protein + Octanoate (protein bound)  (cytosol)
   Genes: WP_010233659.1

97. 3-methyl-2-oxobutanoate hydroxymethyltransferase, EC 2.1.2.11
   3-Methyl-2-oxobutanoate + H2O + 5,10-Methylenetetrahydrofolate => 2-Dehydropantoate + 5,6,7,8-Tetrahydrofolate  (cytosol)
   Genes: WP_010239153.1

98. 2-dehydropantoate 2-reductase, EC 1.1.1.169
   2-Dehydropantoate + H+ + NADPH => NADP+ + (R)-Pantoate  (cytosol)
   Genes: WP_010233558.1 or WP_010234838.1 or WP_010235090.1

99. NAD diphosphatase, EC 3.6.1.9
   H2O + NAD+ => AMP + 2 H+ + NMN  (cytosol)
   Genes: WP_010239716.1 or WP_010241357.1

100. NAD kinase, EC 2.7.1.23
   ATP + NAD+ => ADP + H+ + NADP+  (cytosol)
   Genes: WP_010237995.1

101. NAD synthase (nh3), EC 6.3.1.5
   ATP + Deamino-NAD+ + Ammonium => AMP + H+ + NAD+ + Diphosphate  (cytosol)
   Genes: WP_010235788.1

102. Nicotinamidase, EC 3.5.1.19
   H2O + Nicotinamide => Nicotinate + Ammonium  (cytosol)

103. O-succinylbenzoate-CoA synthase, EC 4.2.1.113
   2-Succinyl-6-hydroxy-2,4-cyclohexadiene-1-carboxylate => H2O + O-Succinylbenzoate  (cytosol)
   Genes: WP_010233897.1

104. O-succinylbenzoate-CoA ligase, EC 6.2.1.26
   ATP + CoA + O-Succinylbenzoate => AMP + Diphosphate + O-Succinylbenzoyl-CoA  (cytosol)
   Genes: WP_026038383.1

105. Naphthoate synthase, EC 4.1.3.36
   O-Succinylbenzoyl-CoA => CoA + 1,4-Dihydroxy-2-naphthoate  (cytosol)
   Genes: WP_010233901.1

106. 4-Hydroxy-L-threonine kinase, EC 2.7.1
   4-Hydroxy-L-threonine + ATP => ADP + H+ + O-Phospho-4-hydroxy-L-threonine  (cytosol)

107. 4-Hydroxy-L-threonine synthase, EC 4.2.3.1
   H2O + O-Phospho-4-hydroxy-L-threonine => 4-Hydroxy-L-threonine + Phosphate  (cytosol)
   Genes: WP_010234722.1